# Streptococcus dysgalactiae subsp. equisimilis MGCS35965

Carbohydrate-active enzymes of this genome, by CAZy family (locus or protein name [GenBank protein]).
Taxonomy ID: 119602
Lineage: cellular organisms; Bacteria; Bacillati; Bacillota; Bacilli; Lactobacillales; Streptococcaceae; Streptococcus; Streptococcus dysgalactiae group; Streptococcus dysgalactiae
Glycoside Hydrolases (GH) in 33 proteins; GlycosylTransferases (GT) in 16 proteins; Polysaccharide Lyases (PL) in 2 proteins; Carbohydrate Esterases (CE) in 2 proteins; Carbohydrate-Binding Modules (CBM) in 8 proteins

GH1
  ABVA90_07950 [XHW10423.1]
  ABVA90_03165 [XHW11414.1]
  ABVA90_06640 [XHW10171.1]
GH2
  ABVA90_07900 [XHW10413.1]
  ABVA90_07030 (UidA) [XHW10244.1]
GH3
  ABVA90_06995 [XHW10237.1]
GH13
  ABVA90_09110 [XHW10631.1]
  ABVA90_10055 (TreC) [XHW10804.1]
  ABVA90_02985 [XHW11381.1]
  ABVA90_01310 (DexB) [XHW11087.1]
  ABVA90_01840 [XHW11176.1]
GH23
  ABVA90_04985 [XHW11759.1]
GH25
  ABVA90_03335 [XHW11448.1]
GH32
  ABVA90_08975 [XHW10604.1]
GH35
  ABVA90_03635 [XHW11504.1]
GH38
  ABVA90_07970 [XHW10427.1]
GH73
  ABVA90_05080 [XHW11776.1]
  ABVA90_08770 [XHW10567.1]
  ABVA90_04305 [XHW11632.1]
  ABVA90_01575 [XHW11137.1]
  ABVA90_04300 [XHW11631.1]
GH77
  ABVA90_06500 (MalQ) [XHW10146.1]
GH84
  ABVA90_07955 [XHW10424.1]
GH88
  ABVA90_03485 [XHW11476.1]
GH92
  ABVA90_07940 [XHW10421.1]
GH125
  ABVA90_07965 [XHW10426.1]
GH170
  ABVA90_06630 (fragment) [XHW11878.1]
GHnc
  ABVA90_10460 [XHW10875.1]
  ABVA90_08935 [XHW10596.1]
GT2
  ABVA90_02955 [XHW11376.1]
  ABVA90_04015 [XHW11574.1]
  ABVA90_04000 [XHW11571.1]
  ABVA90_04025 [XHW11576.1]
GT4
  ABVA90_03995 (Cps2T) [XHW11570.1]
  ABVA90_02995 [XHW11383.1]
  ABVA90_02990 [XHW11382.1]
  ABVA90_04040 [XHW11579.1]
GT5
  ABVA90_03840 (GlgA) [XHW11542.1]
GT28
  ABVA90_07545 [XHW10347.1]
GT35
  ABVA90_06495 (GlgP) [XHW10145.1]
GT51
  ABVA90_09905 (Pbp2A) [XHW10777.1]
  ABVA90_00765 (Pbp1B) [XHW10989.1]
  ABVA90_08250 (Pbp1A) [XHW10468.1]
GT119
  ABVA90_03370 [XHW11455.1]
  ABVA90_03720 [XHW11519.1]
PL12
  ABVA90_03465 [XHW11472.1]
CE4
  ABVA90_07100 [XHW10258.1]
CE9
  ABVA90_08420 (NagA) [XHW10501.1]
CBM34+GH13
  ABVA90_06550 [XHW10156.1]
CBM41+CBM41+CBM48+GH13
  ABVA90_01315 [XHW11088.1]
CBM41+CBM48+GH13
  ABVA90_03820 (PulA) [XHW11865.1]
CBM48+GH13
  ABVA90_03825 (GlgB) [XHW11539.1]
CBM50
  ABVA90_02725 [XHW11339.1]
CBM70+PL8
  ABVA90_03515 [XHW11482.1]